Taurine and hypotaurine metabolism - Mycoplasmopsis caviae
KEGG pathway mcav00430
Organism: Mycoplasmopsis caviae (Prokaryotes > Bacteria > Mycoplasmatota > Mycoplasmopsis)
The steps and any description are KEGG's general ones. This genome's genes are matched to them by orthology.
Only part of this genome's gene assignments is listed here.
Class: Metabolism > Metabolism of other amino acids

[Phosphate acetyltransferase-acetate kinase pathway, acetyl-CoA => acetate (module M00579, complete in this genome)]
1. Acetyl-CoA <=> Acetyl phosphate. Acetyl-CoA + Orthophosphate <=> CoA + Acetyl phosphate (R00230, EC 2.3.1.8). Catalysed by phosphate acetyltransferase: NPA07_04565.
2. Acetyl phosphate <=> Acetate. ATP + Acetate <=> ADP + Acetyl phosphate (R00315, EC 2.7.2.1). Catalysed by acetate kinase: NPA07_04570.

[Modules complete in this genome]
  Phosphate acetyltransferase-acetate kinase pathway, acetyl-CoA => acetate (M00579)
